One subsystem of EMBL GEMs bacterium JKG1, a genome-scale metabolic model of bacterium JKG1: 98 reactions and 85 genes.
The model file names no subsystems; reactions are grouped by the subsystem or pathway that their identifiers have in BiGG, VMH, KEGG or MetaCyc, so a group may be only a fragment of its pathway.

- H+ + Nicotinamide adenine dinucleotide - reduced + 2-Dehydro-D-gluconate → D-Gluconate + Nicotinamide adenine dinucleotide in the cytosol. 2-dehydro-D-gluconate reductase (NADH), encoded by WP_026370325.1.
- 5-Dehydro-D-gluconate + H+ + Nicotinamide adenine dinucleotide phosphate - reduced ⇌ D-Gluconate + Nicotinamide adenine dinucleotide phosphate in the cytosol. 5-dehydro-D-gluconate reductase (EC 1.1.1.69), encoded by WP_026370598.1.
- ATP + D-Gluconate → 6-Phospho-D-gluconate + ADP + H+ in the cytosol. Gluconokinase (EC 2.7.1.12), encoded by WP_026370779.1.
- Acetoacetate + Acetyl-CoA → Acetoacetyl-CoA + Acetate in the cytosol. Acetyl-CoA:acetoacetyl-CoA transferase (EC 2.8.3.8), no gene assigned.
- ATP + Coenzyme A + Propionate (n-C3:0) → ADP + Phosphate + Propanoyl-CoA in the cytosol. Acetate-CoA ligase (ADP-forming) (EC 6.2.1.13), encoded by WP_029214896.1.
- 2-Oxobutanoate + Coenzyme A + Ferredoxin (oxidized form 4:2) ⇌ CO2 + H+ + Propanoyl-CoA + Ferredoxin (reduced form 4:2) in the cytosol. Pyruvate synthase, no gene assigned.
- 4-Methyl-2-oxopentanoate + Coenzyme A + Ferredoxin (oxidized form 4:2) ⇌ CO2 + H+ + Isovaleryl-CoA + Ferredoxin (reduced form 4:2) in the cytosol. 4-methyl-2-oxopentaoate dehydrogenase (ferredoxin), no gene assigned.
- Succinyl-CoA + 3-Methylbutanoic acid ⇌ Succinate + Isovaleryl-CoA in the cytosol. 3-oxoacid CoA-transferase (Succinyl-CoA: 3-methylbutanoate), no gene assigned.
- N-acetylmuramate 6-phosphate + H2O → N-Acetyl-D-glucosamine 6-phosphate + D-Lactate in the cytosol. N-acetylmuramate 6-phosphate hydrolase (EC 4.2.1.126), encoded by WP_025745922.1.
- N-Acetyl-D-glucosamine 6-phosphate + H2O → Acetate + D-Glucosamine 6-phosphate in the cytosol. N-acetylglucosamine-6-phosphate deacetylase (EC 3.5.1.25), encoded by WP_025745897.1.
- N-Acetyl-D-mannosamine 6-phosphate ⇌ N-Acetyl-D-glucosamine 6-phosphate in the cytosol. N-acetylmannosamine 6-phosphate epimerase (EC 5.1.3.9), no gene assigned.
- Adenosine + H2O → Adenine + D-Ribose in the cytosol. Adenosine hydrolase (EC 3.2.2.8), encoded by WP_025745765.1.
- ATP + D-Ribose → ADP + H+ + Alpha-D-Ribose 5-phosphate in the cytosol. Ribokinase (EC 2.7.1.15), encoded by WP_029215566.1 or WP_052343970.1 or WP_081752825.1.
- Alpha-D-Ribose 1-phosphate ⇌ Alpha-D-Ribose 5-phosphate in the cytosol. Phosphopentomutase (EC 5.4.2, 5.4.2.2, 5.4.2.7), encoded by WP_026369304.1 or WP_029214478.1.
- H2O + Alpha-D-Ribose 5-phosphate → Phosphate + D-Ribose in the cytosol. Ribose 5-phosphate phosphatase, encoded by WP_029215672.1.
- D-Glyceraldehyde + H+ + Nicotinamide adenine dinucleotide - reduced ⇌ Glycerol + Nicotinamide adenine dinucleotide in the cytosol. Alcohol dehydrogenase (glycerol) (EC 1.1.1.72), no gene assigned.
- ATP + Glycerol → ADP + Glycerol 3-phosphate + H+ in the cytosol. Glycerol kinase (EC 2.7.1.30), encoded by WP_026371016.1.
- Glycerol 3-phosphate + Nicotinamide adenine dinucleotide phosphate ⇌ Dihydroxyacetone phosphate + H+ + Nicotinamide adenine dinucleotide phosphate - reduced in the cytosol. Glycerol-3-phosphate dehydrogenase (NADP) (EC 1.1.1.94), encoded by WP_052343960.1.
- Dihydroxyacetone phosphate + H2O → Dihydroxyacetone + Phosphate in the cytosol. Alkaline phosphatase (EC 3.1.3.2), no gene assigned.
- Dihydroxyacetone + Phosphoenolpyruvate → Dihydroxyacetone phosphate + Pyruvate in the cytosol. Dihydroxyacetone phosphotransferase (EC 2.7.1.121), encoded by WP_026371014.1 and WP_026371015.1 and WP_026371018.1 and WP_029215018.1 and WP_029215019.1.
- L-Rhamnulose 1-phosphate ⇌ Dihydroxyacetone phosphate + L-Lactaldehyde in the cytosol. Rhamnulose-1-phosphate aldolase (EC 4.1.2.19), encoded by WP_026369545.1.
- D-Tagatose 1,6-biphosphate ⇌ Dihydroxyacetone phosphate + Glyceraldehyde 3-phosphate in the cytosol. Tagatose-bisphosphate aldolase (EC 4.1.2.40), encoded by WP_043097989.1.
- H2O + L-Lactaldehyde + Nicotinamide adenine dinucleotide → 2 H+ + L-Lactate + Nicotinamide adenine dinucleotide - reduced in the cytosol. Lactaldehyde dehydrogenase (EC 1.2.1.22), encoded by WP_029215445.1.
- Glycerol 3-phosphate + H2O → Glycerol + Phosphate in the cytosol. Glycerol-3-phosphatase (EC 3.1.3.21), encoded by WP_029215672.1.
- Butanal + H2O + Nicotinamide adenine dinucleotide → Butyrate (n-C4:0) + 2 H+ + Nicotinamide adenine dinucleotide - reduced in the cytosol. Aldehyde dehydrogenase (butanal, NAD), encoded by WP_029215445.1.
- Allantoate + 2 H+ + 2 H2O → CO2 + 2 Ammonium + (-)-Ureidoglycolate in the cytosol. Allantoate amidohydrolase (EC 3.5.3.9), encoded by WP_025745852.1.
- N-Acetyl-D-mannosamine + ATP → N-Acetyl-D-mannosamine 6-phosphate + ADP + H+ in the cytosol. N-acetyl-D-mannosamine kinase (EC 2.7.1.60), no gene assigned.
- D Arabinose ⇌ D-Ribulose in the cytosol. L-fucose isomerase (EC 5.3.1.3), encoded by WP_026369189.1.
- L-Arabinose ⇌ L-Ribulose in the cytosol. L-arabinose isomerase (EC 5.3.1.4), encoded by WP_025746025.1.
- ATP + L-Ribulose → ADP + H+ + L-Ribulose 5-phosphate in the cytosol. L-ribulokinase (L-ribulose) (EC 2.7.1.16), encoded by WP_025746027.1.
- L-Ribulose 5-phosphate ⇌ D-Xylulose 5-phosphate in the cytosol. L-ribulose-phosphate 4-epimerase (EC 5.1.3.4), encoded by WP_025746026.1.
- H2O + Cyclic diguanosine monophosphate → H+ + 5-Phosphoguanylyl(3->5)guanosine in the cytosol. 3,5-cyclic-nucleotide phosphodiesterase, encoded by WP_025745952.1 or WP_026370420.1 or WP_026370561.1 or WP_029214958.1 or WP_029215091.1 or WP_029215341.1.
- Cytidine + H2O → Cytosine + D-Ribose in the cytosol. Cytidine hydrolase (EC 3.2.2.8), encoded by WP_025745765.1 or WP_025745773.1.
- ATP + Deoxyribose → 2-Deoxy-D-ribose 5-phosphate + ADP + H+ in the cytosol. Deoxyribokinase (EC 2.7.1.15), encoded by WP_029215566.1 or WP_081752825.1.
- 2-Deoxy-D-ribose 5-phosphate → Acetaldehyde + Glyceraldehyde 3-phosphate in the cytosol. Deoxyribose-phosphate aldolase (EC 4.1.2.4), encoded by WP_029215446.1.
- Acetaldehyde + H2O + Nicotinamide adenine dinucleotide → Acetate + 2 H+ + Nicotinamide adenine dinucleotide - reduced in the cytosol. Aldehyde dehydrogenase (acetaldehyde, NAD) (EC 1.2.1.5), encoded by WP_029215445.1 or WP_029215584.1.
- H2O + Sucrose 6-phosphate → D-Fructose + D-Glucose 6-phosphate in the cytosol. Beta-fructofuranosidase (EC 3.2.1.26), encoded by WP_026369398.1.
- ATP + D-Fructose → ADP + D-Fructose 6-phosphate + H+ in the cytosol. Hexokinase (D-fructose:ATP) (EC 2.7.1.4), encoded by WP_025745891.1.
- D-Fructose 6-phosphate + H2O → D-Fructose + Phosphate in the cytosol. D-fructose 6-phosphate phosphatase, encoded by WP_029215672.1.
- D-Glucose ⇌ D-Fructose in the cytosol. Xylose isomerase (EC 5.3.1.5), encoded by WP_026370199.1.
- D-Mannose 6-phosphate ⇌ D-Fructose 6-phosphate in the cytosol. Mannose-6-phosphate isomerase (EC 5.3.1.8), encoded by WP_025745892.1 or WP_026369214.1 or WP_026370218.1.
- D-Glucose 1-phosphate ⇌ D-Glucose 6-phosphate in the cytosol. Phosphoglucomutase (EC 5.4.2.5), encoded by WP_026369304.1 or WP_026370972.1 or WP_029214478.1.
- D-Glucose 6-phosphate + UDPglucose → H+ + Alpha,alpha'-Trehalose 6-phosphate + UDP in the cytosol. Alpha,alpha-trehalose-phosphate synthase (UDP-forming) (EC 2.4.1.15), encoded by WP_026370540.1.
- H2O + Alpha,alpha'-Trehalose 6-phosphate → D-Glucose 6-phosphate + D-Glucose in the cytosol. Trehalose-6-phosphate hydrolase (EC 3.2.1.93), encoded by WP_026370521.1.
- H2O + Alpha,alpha'-Trehalose 6-phosphate → Phosphate + Trehalose in the cytosol. Trehalose-phosphatase (EC 3.1.3.12), encoded by WP_026369730.1 or WP_026370540.1 or (WP_026369730.1 and WP_029215681.1).
- Trehalose ⇌ Maltose in the cytosol. Maltose trehalose isomerase (EC 5.4.99.16), encoded by WP_029215667.1.
- Maltose + Maltotriose → D-Glucose + Maltotetraose in the cytosol. Amylomaltase (maltotriose) (EC 2.4.1.25), encoded by WP_029214646.1.
- Maltose + Maltotetraose → D-Glucose + Maltopentaose in the cytosol. Amylomaltase (maltotetraose) (EC 2.4.1.25), encoded by WP_029214646.1.
- Maltose + Maltopentaose → D-Glucose + Maltohexaose in the cytosol. Amylomaltase (maltopentaose) (EC 2.4.1.25), encoded by WP_029214646.1.
- Maltose + Maltohexaose → D-Glucose + Maltoheptaose in the cytosol. Amylomaltase (maltohexaose) (EC 2.4.1.25), encoded by WP_029214646.1.
- H2O + Maltoheptaose → D-Glucose + Maltohexaose in the cytosol. Maltodextrin glucosidase (maltoheptaose) (EC 3.2.1.20), encoded by WP_025745673.1 or WP_026370198.1 or WP_026370521.1.
- H2O + Maltohexaose → D-Glucose + Maltopentaose in the cytosol. Maltodextrin glucosidase (maltohexaose) (EC 3.2.1.20), encoded by WP_025745673.1 or WP_026370198.1 or WP_026370521.1.
- H2O + Maltopentaose → D-Glucose + Maltotetraose in the cytosol. Maltodextrin glucosidase (maltopentaose) (EC 3.2.1.74), encoded by WP_025745673.1 or WP_026370198.1 or WP_026370521.1.
- H2O + Maltotetraose → D-Glucose + Maltotriose in the cytosol. Maltodextrin glucosidase (maltotetraose), encoded by WP_025745673.1 or WP_026370198.1 or WP_026370521.1 or WP_029214812.1.
- H2O + Maltotriose → D-Glucose + Maltose in the cytosol. Maltodextrin glucosidase (maltotriose) (EC 3.2.1.20), encoded by WP_025745673.1 or WP_026370198.1 or WP_026370521.1 or WP_029214812.1.
- Maltotetraose → Maltosyltrehalose in the cytosol. Maltooligosyltrehalose synthase (maltotetraose), encoded by WP_025745541.1.
- H2O + Maltosyltrehalose → Maltose + Trehalose in the cytosol. Maltooligosyltrehalose trehalohydrolase (maltosyltrehalose), encoded by WP_081752442.1.
- Maltopentaose → Maltotriosyltrehalose in the cytosol. Maltooligosyltrehalose synthase (maltopentaose), encoded by WP_025745541.1.
- H2O + Maltotriosyltrehalose → Maltotriose + Trehalose in the cytosol. Maltooligosyltrehalose trehalohydrolase (maltotriosyltrehalose), encoded by WP_081752442.1.
- Maltohexaose → Maltotetraosyltrehalose in the cytosol. Maltooligosyltrehalose synthase (maltohexaose), encoded by WP_025745541.1.
- H2O + Maltotetraosyltrehalose → Maltotetraose + Trehalose in the cytosol. Maltooligosyltrehalose trehalohydrolase (maltotetraosyltrehalose), encoded by WP_081752442.1.
- Maltoheptaose → Maltopentaosyltrehalose in the cytosol. Maltooligosyltrehalose synthase (maltoheptaose), encoded by WP_025745541.1.
- H2O + Maltopentaosyltrehalose → Maltopentaose + Trehalose in the cytosol. Maltooligosyltrehalose trehalohydrolase (maltopentaosyltrehalose), encoded by WP_081752442.1.
- Formyl-CoA + Oxalate ⇌ Formate + Oxalyl-CoA in the cytosol. Formyl-CoA Transferase (EC 2.8.3.16), encoded by WP_026369366.1.
- ATP + D-Fructose 1-phosphate → ADP + D-Fructose 1,6-bisphosphate + H+ in the cytosol. Fructose-1-phosphate kinase (EC 2.7.1.56), encoded by WP_029214570.1.
- Beta D-Galactose → D-Galactose in the periplasm. Aldose-1-epimerase (EC 5.1.3.3), encoded by WP_025746068.1.
- H2O + Melibiose → D-Galactose + D-Glucose in the cytosol. A-galactosidase (melibiose) (EC 3.2.1.22), encoded by WP_025745673.1 or WP_026370198.1.
- ATP + D-Galactose ⇌ ADP + Alpha-D-Galactose 1-phosphate + H+ in the cytosol. Galactokinase (EC 2.7.1.6), encoded by WP_026369914.1 or WP_043097887.1.
- Alpha-D-Galactose 1-phosphate + UDPglucose ⇌ D-Glucose 1-phosphate + UDPgalactose in the cytosol. UDPglucose--hexose-1-phosphate uridylyltransferase (EC 2.7.7.12), no gene assigned.
- UDPglucose ⇌ UDPgalactose in the cytosol. UDPglucose 4-epimerase (EC 5.1.3.2), encoded by WP_026369339.1 or WP_026370892.1 or WP_052343869.1.
- Galactitol 1-phosphate + Nicotinamide adenine dinucleotide ⇌ H+ + Nicotinamide adenine dinucleotide - reduced + D-Tagatose 6-phosphate in the cytosol. Galactitol-1-phosphate dehydrogenase (EC 1.1.1.251, 1.1.1.), encoded by WP_029214926.1.
- ATP + D-Tagatose 6-phosphate → ADP + H+ + D-Tagatose 1,6-biphosphate in the cytosol. Phosphofructokinase (EC 2.7.1.56), encoded by WP_026369310.1.
- D-Glucuronate ⇌ D-Fructuronate in the cytosol. Glucuronate isomerase (D-glucuronate) (EC 5.3.1.12), encoded by WP_026370597.1.
- D-Galacturonate ⇌ D-Tagaturonate in the cytosol. Glucuronate isomerase (D-galacturonate) (EC 5.3.1.12), encoded by WP_026370597.1.
- H+ + Hydroxypyruvate + Nicotinamide adenine dinucleotide - reduced → (R)-Glycerate + Nicotinamide adenine dinucleotide in the cytosol. Hydroxypyruvate reductase (NADH) (EC 1.1.1.81), encoded by WP_025746021.1 or WP_026370325.1.
- 2-Hydroxy-3-oxopropanoate + H+ + Nicotinamide adenine dinucleotide - reduced ⇌ (R)-Glycerate + Nicotinamide adenine dinucleotide in the cytosol. Tartronate semialdehyde reductase (EC 1.1.1.60), encoded by WP_026370989.1.
- H+ + Hydroxypyruvate + Nicotinamide adenine dinucleotide phosphate - reduced → (R)-Glycerate + Nicotinamide adenine dinucleotide phosphate in the cytosol. Hydroxypyruvate reductase (NADPH) (EC 1.1.1.81), encoded by WP_026370325.1.
- Myo-Inositol + Nicotinamide adenine dinucleotide phosphate ⇌ H+ + Nicotinamide adenine dinucleotide phosphate - reduced + 2-Inosose in the cytosol. Ketoinositol reductase, encoded by WP_025745843.1 or WP_025745846.1.
- H2O + Lactose → D-Galactose + D-Glucose in the cytosol. B-galactosidase (EC 3.2.1.23), encoded by WP_029214466.1 or WP_029214775.1 or WP_043097290.1.
- D-Malate + Nicotinamide adenine dinucleotide → CO2 + Nicotinamide adenine dinucleotide - reduced + Pyruvate in the cytosol. Malate decarboxylating oxidoreductase (decarboxylating) (EC 1.1.1.83), encoded by WP_029215388.1.
- 2-Methylcitrate → Cis-2-Methylaconitate + H2O in the cytosol. 2-methylcitrate dehydratase (EC 4.2.1.79), no gene assigned.
- Cis-2-Methylaconitate + H2O ⇌ Methylisocitrate in the cytosol. 2-methylisocitrate dehydratase (EC 4.2.1.99), encoded by WP_029214837.1.
- Succinyl-CoA → (R)-Methylmalonyl-CoA in the cytosol. Methylmalonyl-CoA mutase (EC 5.4.99.2), encoded by WP_026369142.1 and WP_029214816.1.
- (R)-Methylmalonyl-CoA ⇌ (S)-Methylmalonyl-CoA in the cytosol. Methylmalonyl-CoA epimerase (EC 5.1.99.1), encoded by WP_026369141.1 or WP_029215151.1.
- H+ + (S)-Methylmalonyl-CoA → CO2 + Propanoyl-CoA in the cytosol. Methylmalonyl-CoA decarboxylase (EC 4.1.1.9), no gene assigned.
- 2-Phosphoglycolate + H2O → Glycolate + Phosphate in the cytosol. Phosphoglycolate phosphatase (EC 3.1.3.18), encoded by WP_081752878.1.
- Glycolate + Ubiquinone-8 → Glyoxylate + Ubiquinol-8 in the cytosol. Glycolate oxidase, encoded by WP_029215266.1.
- Glycolate + Menaquinone 8 → Glyoxylate + Menaquinol 8 in the cytosol. Glycolate oxidase, encoded by WP_029215266.1.
- 2-Demethylmenaquinone 8 + Glycolate → 2-Demethylmenaquinol 8 + Glyoxylate in the cytosol. Glycolate oxidase, encoded by WP_029215266.1.
- D-Mannose 1-phosphate ⇌ D-Mannose 6-phosphate in the cytosol. Phosphomannomutase (EC 5.4.2.8), encoded by WP_026369214.1 or WP_026369304.1 or WP_029214478.1.
- H2O + D-Mannose 6-phosphate → D-Mannose + Phosphate in the cytosol. Mannose 6-phosphate phosphatase, encoded by WP_029214542.1 or WP_029215672.1.
- ATP + D-Mannose → ADP + H+ + D-Mannose 6-phosphate in the cytosol. Hexokinase (D-mannose:ATP) (EC 2.7.1.7), no gene assigned.
- L-Rhamnose ⇌ L-Rhamnulose in the cytosol. L-rhamnose isomerase (EC 5.3.1.14), encoded by WP_026370579.1.
- ATP + L-Rhamnulose → ADP + H+ + L-Rhamnulose 1-phosphate in the cytosol. Rhamnulokinase (EC 2.7.1.5), encoded by WP_043097806.1.
- H2O + Sucrose → D-Fructose + D-Glucose in the cytosol. Sucrose hydrolyzing enzyme (EC 3.2.1.48), encoded by WP_026369398.1 or WP_026370521.1.
- H2O + Uridine → D-Ribose + Uracil in the cytosol. Uridine hydrolase (EC 3.2.2.3), encoded by WP_025745765.1 or WP_025745773.1.
- D-Xylose ⇌ D-Xylulose in the cytosol. Xylose isomerase (EC 5.3.1.5), encoded by WP_026370199.1.
- ATP + D-Xylulose → ADP + H+ + D-Xylulose 5-phosphate in the cytosol. Xylulokinase (EC 2.7.1.17), encoded by WP_026370200.1.

Subsystem: Alternate Carbon Metabolism